Fe-Mo cofactor biosynthesis in Chroogloeocystis siderophila 5.2 s.c.1

Class: Cofactor biosynthesis. Proteins placed by automatic annotation (unreviewed entries).

Other members. Genes: NIES1031_07825 (A0A1U7HW21), NIES1031_07790 (A0A1U7HW36)
